MapMan bin: Protein translocation > chloroplast > outer envelope guidance and insertion > import factor *(PRAT1)
Species: Solanum tuberosum
Database: MapMan bin assignment (Mercator4 v7, UniTato)
Identifier: 23.1.1.3
Parent bin: Protein translocation > chloroplast > outer envelope guidance and insertion

Genes assigned to this bin (1):
- Soltu.DM.07G026910
